Glycine, serine and threonine metabolism in Desulfamplus magnetovallimortis
Subsystem of EMBL GEMs Desulfamplus magnetovallimortis, a genome-scale metabolic model of Desulfamplus magnetovallimortis. It holds 3 reactions and 2 genes.
The model file names no subsystems; reactions are grouped by the subsystem or pathway that their identifiers have in BiGG, VMH, KEGG or MetaCyc, so a group may be only a fragment of its pathway.

reaction | equation | compartment | EC | gene rule | PMID
Betaine-aldehyde dehydrogenase | Betaine aldehyde + H2O + NAD+ → Glycine betaine + 2 H+ + NADH | cytosol | 1.2.1.8 | - | -
Glycine-cleavage complex | Glycine + H+ + Lipoylprotein → CO2 + S Aminomethyldihydrolipoylprotein | cytosol | 1.4.4.2 | - | -
Dihydrolipoamide dehydrogenase | NAD+ + Dihydrolipoyl carrier protein LarG → H+ + NADH + Lipoyl carrier protein LarG | cytosol | - | WP_080798422.1 and WP_080803138.1 | -